Organism: Castanea mollissima
Source: PlantRegMap (part 2 of 2)

Genes with the motif in their promoter, continued:
g77564, g77586, g77655, g77657, g77793, g77810, g77875, g77963, g78140, g78160, g78206, g78584, g78600, g78703, g78709, g78783, g78827, g78887, g78899, g78904, g78926, g78984, g79012, g79058, g79182,
g7926, g7932, g79425, g79430, g79474, g7996, g8020, g80283, g8095, g8130, g8185, g8195, g8325, g8456, g8741, g8749, g8789, g8790, g8794, g8798, g883, g8835, g8885, g9010, g903,
g9034, g9037, g9058, g9112, g9163, g9195, g922, g9325, g9326, g9423, g9450, g9453, g9491, g9506, g9622, g9730, g9784, g9811, g9832, g9893, g9914, g9943, g9945, g9946, maker-scaffold00010-snap-gene-0.38,
maker-scaffold00011-augustus-gene-0.27, maker-scaffold00016-augustus-gene-1.26, maker-scaffold00021-augustus-gene-0.52, maker-scaffold00021-snap-gene-1.50, maker-scaffold00023-snap-gene-0.31, maker-scaffold00024-augustus-gene-1.50, maker-scaffold00042-snap-gene-1.41, maker-scaffold00043-snap-gene-0.54, maker-scaffold00050-snap-gene-1.61, maker-scaffold00057-augustus-gene-1.54, maker-scaffold00078-snap-gene-1.49, maker-scaffold00092-augustus-gene-0.39, maker-scaffold00093-augustus-gene-0.49, maker-scaffold00101-augustus-gene-1.36, maker-scaffold00110-snap-gene-1.49, maker-scaffold00114-snap-gene-1.23, maker-scaffold00154-augustus-gene-1.28, maker-scaffold00165-augustus-gene-1.38, maker-scaffold00202-snap-gene-1.22, maker-scaffold00213-snap-gene-0.37, maker-scaffold00229-snap-gene-1.25, maker-scaffold00239-augustus-gene-0.37, maker-scaffold00255-augustus-gene-0.40, maker-scaffold00270-augustus-gene-0.26, maker-scaffold00273-snap-gene-0.25,
maker-scaffold00278-snap-gene-0.39, maker-scaffold00285-snap-gene-0.39, maker-scaffold00310-augustus-gene-0.41, maker-scaffold00327-snap-gene-0.43, maker-scaffold00338-snap-gene-1.16, maker-scaffold00354-snap-gene-0.42, maker-scaffold00363-snap-gene-0.38, maker-scaffold00381-augustus-gene-0.35, maker-scaffold00400-augustus-gene-0.46, maker-scaffold00425-augustus-gene-0.38, maker-scaffold00426-snap-gene-0.42, maker-scaffold00449-augustus-gene-0.44, maker-scaffold00451-augustus-gene-0.25, maker-scaffold00454-snap-gene-0.47, maker-scaffold00456-snap-gene-0.35, maker-scaffold00486-snap-gene-0.46, maker-scaffold00528-snap-gene-0.38, maker-scaffold00548-augustus-gene-0.38, maker-scaffold00572-augustus-gene-1.7, maker-scaffold00576-augustus-gene-1.10, maker-scaffold00580-snap-gene-0.33, maker-scaffold00591-snap-gene-0.60, maker-scaffold00605-snap-gene-0.38, maker-scaffold00644-augustus-gene-0.49, maker-scaffold00676-augustus-gene-0.34,
maker-scaffold00695-augustus-gene-0.32, maker-scaffold00697-augustus-gene-0.32, maker-scaffold00719-augustus-gene-0.53, maker-scaffold00733-snap-gene-0.51, maker-scaffold00748-snap-gene-0.41, maker-scaffold00759-snap-gene-0.63, maker-scaffold00797-augustus-gene-0.23, maker-scaffold00833-augustus-gene-0.45, maker-scaffold00848-snap-gene-0.42, maker-scaffold00857-augustus-gene-0.44, maker-scaffold00878-augustus-gene-0.35, maker-scaffold00888-snap-gene-0.56, maker-scaffold00890-augustus-gene-0.32, maker-scaffold00899-snap-gene-0.39, maker-scaffold00906-snap-gene-0.45, maker-scaffold00911-snap-gene-0.68, maker-scaffold00922-augustus-gene-0.45, maker-scaffold00950-augustus-gene-0.28, maker-scaffold00992-snap-gene-0.51, maker-scaffold01036-augustus-gene-0.37, maker-scaffold01053-augustus-gene-0.28, maker-scaffold01068-snap-gene-0.36, maker-scaffold01088-augustus-gene-0.26, maker-scaffold01097-snap-gene-0.45, maker-scaffold01100-snap-gene-0.37,
maker-scaffold01175-snap-gene-0.34, maker-scaffold01189-augustus-gene-0.31, maker-scaffold01207-augustus-gene-0.37, maker-scaffold01228-snap-gene-0.69, maker-scaffold01251-augustus-gene-0.37, maker-scaffold01264-augustus-gene-0.52, maker-scaffold01267-snap-gene-0.38, maker-scaffold01269-snap-gene-0.44, maker-scaffold01273-snap-gene-0.37, maker-scaffold01276-augustus-gene-0.31, maker-scaffold01313-augustus-gene-0.43, maker-scaffold01324-augustus-gene-0.44, maker-scaffold01341-snap-gene-0.49, maker-scaffold01364-snap-gene-0.46, maker-scaffold01417-snap-gene-0.33, maker-scaffold01448-snap-gene-0.27, maker-scaffold01456-snap-gene-0.35, maker-scaffold01506-augustus-gene-0.29, maker-scaffold01512-snap-gene-0.32, maker-scaffold01531-augustus-gene-0.30, maker-scaffold01583-snap-gene-0.20, maker-scaffold01601-augustus-gene-0.35, maker-scaffold01632-snap-gene-0.27, maker-scaffold01692-snap-gene-0.26, maker-scaffold01696-snap-gene-0.40,
maker-scaffold01702-augustus-gene-0.39, maker-scaffold01725-augustus-gene-0.29, maker-scaffold01795-augustus-gene-0.30, maker-scaffold01813-snap-gene-0.34, maker-scaffold01896-augustus-gene-0.20, maker-scaffold01935-snap-gene-0.30, maker-scaffold01949-snap-gene-0.27, maker-scaffold02027-augustus-gene-0.36, maker-scaffold02074-snap-gene-0.29, maker-scaffold02108-augustus-gene-0.17, maker-scaffold02115-augustus-gene-0.17, maker-scaffold02119-snap-gene-0.34, maker-scaffold02137-augustus-gene-0.19, maker-scaffold02173-snap-gene-0.28, maker-scaffold02204-augustus-gene-0.34, maker-scaffold02204-snap-gene-0.35, maker-scaffold02212-augustus-gene-0.22, maker-scaffold02251-augustus-gene-0.25, maker-scaffold02296-snap-gene-0.32, maker-scaffold02306-snap-gene-0.24, maker-scaffold02322-snap-gene-0.50, maker-scaffold02346-augustus-gene-0.18, maker-scaffold02355-snap-gene-0.15, maker-scaffold02393-snap-gene-0.27, maker-scaffold02417-augustus-gene-0.20,
maker-scaffold02460-snap-gene-0.24, maker-scaffold02461-snap-gene-0.28, maker-scaffold02492-augustus-gene-0.23, maker-scaffold02504-snap-gene-0.27, maker-scaffold02539-augustus-gene-0.16, maker-scaffold02602-snap-gene-0.18, maker-scaffold02624-augustus-gene-0.18, maker-scaffold02669-snap-gene-0.33, maker-scaffold02675-snap-gene-0.17, maker-scaffold02730-augustus-gene-0.31, maker-scaffold02816-snap-gene-0.22, maker-scaffold02886-augustus-gene-0.20, maker-scaffold02996-augustus-gene-0.19, maker-scaffold03037-augustus-gene-0.30, maker-scaffold03079-augustus-gene-0.21, maker-scaffold03080-augustus-gene-0.17, maker-scaffold03116-snap-gene-0.23, maker-scaffold03142-snap-gene-0.20, maker-scaffold03201-snap-gene-0.26, maker-scaffold03209-augustus-gene-0.19, maker-scaffold03211-augustus-gene-0.26, maker-scaffold03219-augustus-gene-0.10, maker-scaffold03241-augustus-gene-0.17, maker-scaffold03258-augustus-gene-0.20, maker-scaffold03258-snap-gene-0.22,
maker-scaffold03283-snap-gene-0.22, maker-scaffold03291-augustus-gene-0.17, maker-scaffold03306-augustus-gene-0.28, maker-scaffold03339-snap-gene-0.18, maker-scaffold03351-snap-gene-0.29, maker-scaffold03407-snap-gene-0.23, maker-scaffold03428-snap-gene-0.15, maker-scaffold03454-augustus-gene-0.21, maker-scaffold03463-augustus-gene-0.16, maker-scaffold03465-snap-gene-0.20, maker-scaffold03585-augustus-gene-0.24, maker-scaffold03760-augustus-gene-0.13, maker-scaffold03781-augustus-gene-0.19, maker-scaffold03805-augustus-gene-0.19, maker-scaffold03811-snap-gene-0.25, maker-scaffold03852-augustus-gene-0.12, maker-scaffold03879-augustus-gene-0.17, maker-scaffold03900-augustus-gene-0.11, maker-scaffold03913-snap-gene-0.24, maker-scaffold03923-snap-gene-0.15, maker-scaffold03926-augustus-gene-0.24, maker-scaffold03928-snap-gene-0.21, maker-scaffold03946-augustus-gene-0.15, maker-scaffold03992-snap-gene-0.6, maker-scaffold04070-augustus-gene-0.9,
maker-scaffold04076-augustus-gene-0.18, maker-scaffold04077-snap-gene-0.7, maker-scaffold04097-snap-gene-0.24, maker-scaffold04102-augustus-gene-0.32, maker-scaffold04115-snap-gene-0.30, maker-scaffold04129-snap-gene-0.22, maker-scaffold04153-snap-gene-0.15, maker-scaffold04159-snap-gene-0.28, maker-scaffold04202-augustus-gene-0.8, maker-scaffold04217-snap-gene-0.24, maker-scaffold04298-augustus-gene-0.15, maker-scaffold04378-augustus-gene-0.10, maker-scaffold04604-augustus-gene-0.20, maker-scaffold04619-augustus-gene-0.25, maker-scaffold04624-snap-gene-0.22, maker-scaffold04691-snap-gene-0.6, maker-scaffold04724-snap-gene-0.22, maker-scaffold04746-snap-gene-0.20, maker-scaffold04753-snap-gene-0.29, maker-scaffold04764-augustus-gene-0.14, maker-scaffold04829-augustus-gene-0.13, maker-scaffold04889-snap-gene-0.33, maker-scaffold04900-augustus-gene-0.34, maker-scaffold04952-augustus-gene-0.21, maker-scaffold04977-snap-gene-0.16,
maker-scaffold04988-snap-gene-0.23, maker-scaffold05018-augustus-gene-0.21, maker-scaffold05126-augustus-gene-0.11, maker-scaffold05190-snap-gene-0.18, maker-scaffold05232-augustus-gene-0.15, maker-scaffold05279-augustus-gene-0.21, maker-scaffold05364-augustus-gene-0.7, maker-scaffold05498-augustus-gene-0.12, maker-scaffold05561-augustus-gene-0.10, maker-scaffold05595-snap-gene-0.13, maker-scaffold05649-augustus-gene-0.12, maker-scaffold05688-snap-gene-0.33, maker-scaffold05734-augustus-gene-0.15, maker-scaffold05734-augustus-gene-0.16, maker-scaffold05778-snap-gene-0.15, maker-scaffold05833-snap-gene-0.8, maker-scaffold05838-augustus-gene-0.2, maker-scaffold05863-snap-gene-0.18, maker-scaffold05997-snap-gene-0.15, maker-scaffold06021-snap-gene-0.7, maker-scaffold06103-snap-gene-0.13, maker-scaffold06214-snap-gene-0.18, maker-scaffold06227-snap-gene-0.9, maker-scaffold06234-augustus-gene-0.13, maker-scaffold06262-snap-gene-0.13,
maker-scaffold06284-augustus-gene-0.12, maker-scaffold06302-augustus-gene-0.12, maker-scaffold06331-snap-gene-0.21, maker-scaffold06334-augustus-gene-0.9, maker-scaffold06408-augustus-gene-0.13, maker-scaffold06488-snap-gene-0.11, maker-scaffold06495-augustus-gene-0.10, maker-scaffold06503-snap-gene-0.17, maker-scaffold06558-snap-gene-0.14, maker-scaffold06579-augustus-gene-0.13, maker-scaffold06619-snap-gene-0.10, maker-scaffold06689-augustus-gene-0.13, maker-scaffold06798-augustus-gene-0.3, maker-scaffold06916-snap-gene-0.19, maker-scaffold06925-snap-gene-0.10, maker-scaffold06942-snap-gene-0.13, maker-scaffold06979-snap-gene-0.16, maker-scaffold06995-augustus-gene-0.15, maker-scaffold07039-snap-gene-0.17, maker-scaffold07067-augustus-gene-0.6, maker-scaffold07079-snap-gene-0.28, maker-scaffold07132-augustus-gene-0.18, maker-scaffold07172-augustus-gene-0.9, maker-scaffold07175-augustus-gene-0.11, maker-scaffold07213-augustus-gene-0.3,
maker-scaffold07526-snap-gene-0.17, maker-scaffold07573-augustus-gene-0.13, maker-scaffold07618-augustus-gene-0.17, maker-scaffold07630-augustus-gene-0.11, maker-scaffold07813-augustus-gene-0.3, maker-scaffold07830-snap-gene-0.14, maker-scaffold07830-snap-gene-0.15, maker-scaffold07903-snap-gene-0.14, maker-scaffold07949-snap-gene-0.12, maker-scaffold08037-augustus-gene-0.8, maker-scaffold08278-augustus-gene-0.11, maker-scaffold08336-augustus-gene-0.7, maker-scaffold08371-snap-gene-0.7, maker-scaffold08528-augustus-gene-0.12, maker-scaffold08538-augustus-gene-0.11, maker-scaffold08553-snap-gene-0.14, maker-scaffold08593-snap-gene-0.14, maker-scaffold08682-snap-gene-0.8, maker-scaffold08777-snap-gene-0.11, maker-scaffold08834-snap-gene-0.10, maker-scaffold08841-augustus-gene-0.2, maker-scaffold08920-snap-gene-0.11, maker-scaffold08928-snap-gene-0.7, maker-scaffold08982-snap-gene-0.10, maker-scaffold09047-augustus-gene-0.2,
maker-scaffold09056-augustus-gene-0.9, maker-scaffold09125-augustus-gene-0.12, maker-scaffold09721-augustus-gene-0.9, maker-scaffold09781-augustus-gene-0.13, maker-scaffold09796-augustus-gene-0.6, maker-scaffold09912-augustus-gene-0.6, maker-scaffold10003-augustus-gene-0.12, maker-scaffold10062-snap-gene-0.11, maker-scaffold10109-snap-gene-0.15, maker-scaffold10149-augustus-gene-0.8, maker-scaffold10229-snap-gene-0.7, maker-scaffold10279-augustus-gene-0.4, maker-scaffold10439-snap-gene-0.9, maker-scaffold10531-snap-gene-0.8, maker-scaffold10644-augustus-gene-0.7, maker-scaffold10651-snap-gene-0.8, maker-scaffold10657-snap-gene-0.6, maker-scaffold10692-snap-gene-0.12, maker-scaffold10852-snap-gene-0.15, maker-scaffold10872-snap-gene-0.10, maker-scaffold10892-augustus-gene-0.12, maker-scaffold10974-augustus-gene-0.6, maker-scaffold11070-snap-gene-0.8, maker-scaffold11077-snap-gene-0.6, maker-scaffold11137-augustus-gene-0.6,
maker-scaffold11189-snap-gene-0.14, maker-scaffold11271-snap-gene-0.24, maker-scaffold11346-snap-gene-0.7, maker-scaffold11651-snap-gene-0.9, maker-scaffold11722-snap-gene-0.10, maker-scaffold11872-augustus-gene-0.6, maker-scaffold11969-augustus-gene-0.7, maker-scaffold12242-snap-gene-0.7, maker-scaffold12993-snap-gene-0.9, maker-scaffold13341-snap-gene-0.13, maker-scaffold13586-augustus-gene-0.8, maker-scaffold13666-snap-gene-0.12, maker-scaffold13870-augustus-gene-0.7, maker-scaffold14006-augustus-gene-0.3, maker-scaffold14195-augustus-gene-0.3, maker-scaffold14594-snap-gene-0.5, maker-scaffold14599-augustus-gene-0.4, maker-scaffold15074-augustus-gene-0.3, maker-scaffold15254-snap-gene-0.3, maker-scaffold15408-snap-gene-0.6, maker-scaffold15439-snap-gene-0.3, maker-scaffold15686-snap-gene-0.7, maker-scaffold15991-augustus-gene-0.2, maker-scaffold16081-augustus-gene-0.6, maker-scaffold16103-augustus-gene-0.10,
maker-scaffold16308-augustus-gene-0.4, maker-scaffold16379-augustus-gene-0.2, maker-scaffold16628-augustus-gene-0.11, maker-scaffold16751-snap-gene-0.7, maker-scaffold16790-augustus-gene-0.4, maker-scaffold16890-augustus-gene-0.1, maker-scaffold17610-augustus-gene-0.4, maker-scaffold17727-snap-gene-0.3, maker-scaffold17883-snap-gene-0.6, maker-scaffold17909-snap-gene-0.5, maker-scaffold17927-snap-gene-0.8, maker-scaffold18391-snap-gene-0.7, maker-scaffold18991-snap-gene-0.4, maker-scaffold19274-augustus-gene-0.3, maker-scaffold19275-snap-gene-0.4, maker-scaffold19576-snap-gene-0.9, maker-scaffold19621-snap-gene-0.3, maker-scaffold19633-augustus-gene-0.4, maker-scaffold20326-snap-gene-0.3, maker-scaffold21193-snap-gene-0.2, maker-scaffold21782-augustus-gene-0.2, maker-scaffold22053-snap-gene-0.3, maker-scaffold22351-snap-gene-0.1, maker-scaffold25189-augustus-gene-0.2, maker-scaffold25199-augustus-gene-0.2,
maker-scaffold25421-snap-gene-0.3, maker-scaffold25550-snap-gene-0.2, maker-scaffold26558-snap-gene-0.3, maker-scaffold26644-augustus-gene-0.5, maker-scaffold26819-snap-gene-0.6, maker-scaffold27374-augustus-gene-0.2, maker-scaffold27420-snap-gene-0.3, maker-scaffold28182-snap-gene-0.3, maker-scaffold30980-snap-gene-0.4, maker-scaffold31775-snap-gene-0.3, maker-scaffold31963-snap-gene-0.3, maker-scaffold34174-augustus-gene-0.3, maker-scaffold34984-snap-gene-0.2, maker-scaffold34989-augustus-gene-0.0, maker-scaffold36340-augustus-gene-0.2, maker-scaffold38747-snap-gene-0.2, maker-scaffold39972-augustus-gene-0.1, snap_masked-scaffold00122-abinit-gene-1.26, snap_masked-scaffold00188-abinit-gene-0.21, snap_masked-scaffold00205-abinit-gene-1.17, snap_masked-scaffold00252-abinit-gene-0.36, snap_masked-scaffold00389-abinit-gene-0.13, snap_masked-scaffold00591-abinit-gene-0.44, snap_masked-scaffold00861-abinit-gene-0.14, snap_masked-scaffold01029-abinit-gene-0.21,
snap_masked-scaffold01219-abinit-gene-0.11, snap_masked-scaffold01272-abinit-gene-0.30, snap_masked-scaffold01669-abinit-gene-0.14, snap_masked-scaffold01911-abinit-gene-0.23, snap_masked-scaffold02097-abinit-gene-0.8, snap_masked-scaffold02219-abinit-gene-0.22, snap_masked-scaffold02268-abinit-gene-0.17, snap_masked-scaffold02287-abinit-gene-0.13, snap_masked-scaffold02550-abinit-gene-0.19, snap_masked-scaffold03192-abinit-gene-0.18, snap_masked-scaffold03249-abinit-gene-0.10, snap_masked-scaffold03926-abinit-gene-0.21, snap_masked-scaffold04125-abinit-gene-0.9, snap_masked-scaffold04903-abinit-gene-0.13, snap_masked-scaffold05333-abinit-gene-0.9, snap_masked-scaffold05686-abinit-gene-0.12, snap_masked-scaffold05728-abinit-gene-0.6, snap_masked-scaffold05992-abinit-gene-0.6, snap_masked-scaffold06634-abinit-gene-0.4, snap_masked-scaffold06815-abinit-gene-0.5, snap_masked-scaffold06952-abinit-gene-0.8, snap_masked-scaffold07272-abinit-gene-0.9, snap_masked-scaffold07695-abinit-gene-0.16, snap_masked-scaffold08584-abinit-gene-0.10, snap_masked-scaffold09318-abinit-gene-0.11,
snap_masked-scaffold10033-abinit-gene-0.7, snap_masked-scaffold10351-abinit-gene-0.7, snap_masked-scaffold10669-abinit-gene-0.5, snap_masked-scaffold10828-abinit-gene-0.7, snap_masked-scaffold11450-abinit-gene-0.4, snap_masked-scaffold11634-abinit-gene-0.3, snap_masked-scaffold11981-abinit-gene-0.3, snap_masked-scaffold12308-abinit-gene-0.3, snap_masked-scaffold13707-abinit-gene-0.6, snap_masked-scaffold13774-abinit-gene-0.12, snap_masked-scaffold14814-abinit-gene-0.1, snap_masked-scaffold15797-abinit-gene-0.9, snap_masked-scaffold16014-abinit-gene-0.2, snap_masked-scaffold16641-abinit-gene-0.3, snap_masked-scaffold18579-abinit-gene-0.2, snap_masked-scaffold18730-abinit-gene-0.1, snap_masked-scaffold19398-abinit-gene-0.2, snap_masked-scaffold19857-abinit-gene-0.1, snap_masked-scaffold19983-abinit-gene-0.1, snap_masked-scaffold21475-abinit-gene-0.1, snap_masked-scaffold21572-abinit-gene-0.2, snap_masked-scaffold22914-abinit-gene-0.2, snap_masked-scaffold25078-abinit-gene-0.2, snap_masked-scaffold30212-abinit-gene-0.1, snap_masked-scaffold32359-abinit-gene-0.2,
snap_masked-scaffold32406-abinit-gene-0.1

Regulon: maker-scaffold01506-augustus-gene-0.29 targets
